Photosynthesis > CAM/C4 photosynthesis > phosphoenolpyruvate (PEP) carboxylase activity
Dioscorea dumetorum, MapMan bin assignment (PLAZA 5.0)

Identifier: 1.4.1
Parent bin: Photosynthesis > CAM/C4 photosynthesis
Child terms with annotated genes: Photosynthesis > CAM/C4 photosynthesis > phosphoenolpyruvate (PEP) carboxylase activity > PEP carboxylase (3); Photosynthesis > CAM/C4 photosynthesis > phosphoenolpyruvate (PEP) carboxylase activity > PEP carboxylase regulatory kinase (PPCK) (4)

Photosynthesis > CAM/C4 photosynthesis > phosphoenolpyruvate (PEP) carboxylase activity > PEP carboxylase (3):
- DDU556G0929
- DDU622G0003
- DDU879G0553

Photosynthesis > CAM/C4 photosynthesis > phosphoenolpyruvate (PEP) carboxylase activity > PEP carboxylase regulatory kinase (PPCK) (4):
- DDU088G0078
- DDU407G0334
- DDU407G0294
- DDU811G0009
